Monobactam biosynthesis - Actinobacillus equuli subsp. equuli
KEGG pathway aeu00261
Organism: Actinobacillus equuli subsp. equuli (Prokaryotes > Bacteria > other Gammaproteobacteria > Actinobacillus)
Genes are placed on KEGG's reference pathway by orthology. The organism may not use every step.
Class: Metabolism > Biosynthesis of other secondary metabolites

Reactions
L-Aspartate => 4-Phospho-L-aspartate. ATP + L-Aspartate <=> ADP + 4-Phospho-L-aspartate (R00480, EC 2.7.2.4). Catalysed by aspartate kinase: ACEE_03500; bifunctional aspartokinase / homoserine dehydrogenase 1: thrA (ACEE_01155).
Sulfate => Adenylyl sulfate. ATP + Sulfate <=> Diphosphate + Adenylyl sulfate (R00529, EC 2.7.7.4). Catalysed by sulfate adenylyltransferase subunit 1: ACEE_07995; sulfate adenylyltransferase subunit 2: ACEE_08000.
Pyruvate + L-Aspartate 4-semialdehyde => (2S,4S)-4-Hydroxy-2,3,4,5-tetrahydrodipicolinate. L-Aspartate 4-semialdehyde + Pyruvate <=> (2S,4S)-4-Hydroxy-2,3,4,5-tetrahydrodipicolinate + H2O (R10147, EC 4.3.3.7). Catalysed by 4-hydroxy-tetrahydrodipicolinate synthase: ACEE_02170.
(2S,4S)-4-Hydroxy-2,3,4,5-tetrahydrodipicolinate => 2,3,4,5-Tetrahydrodipicolinate. 2,3,4,5-Tetrahydrodipicolinate + NAD+ + H2O <=> (2S,4S)-4-Hydroxy-2,3,4,5-tetrahydrodipicolinate + NADH + H+ (R04198, EC 1.17.1.8). Catalysed by 4-hydroxy-tetrahydrodipicolinate reductase: ACEE_03610.
(2S,4S)-4-Hydroxy-2,3,4,5-tetrahydrodipicolinate => 2,3,4,5-Tetrahydrodipicolinate. 2,3,4,5-Tetrahydrodipicolinate + NADP+ + H2O <=> (2S,4S)-4-Hydroxy-2,3,4,5-tetrahydrodipicolinate + NADPH + H+ (R04199, EC 1.17.1.8). Catalysed by 4-hydroxy-tetrahydrodipicolinate reductase: ACEE_03610.

Other genes on the map
ACEE_00025: aspartate-semialdehyde dehydrogenase [K00133; EC 1.2.1.11]
